L-alanine degradation via dehydrogenase pathway in Amycolatopsis tolypomycina

Class: Amino-acid degradation. Proteins placed by automatic annotation (unreviewed entries).

Sub-pathway: NH(3) and pyruvate from L-alanine
Step 1 of 1: alanine dehydrogenase (EC 1.4.1.1). Genes: SAMN04489727_8374 (A0A1H5BPJ1)
  L-alanine + NAD(+) + H2O = pyruvate + NH4(+) + NADH + H(+) [RHEA:18405]
